Organism: Cadophora malorum. Proteins placed by automatic annotation (unreviewed entries).

Sub-pathway: L-leucine from 3-methyl-2-oxobutanoate
Step 2 of 4: 3-isopropylmalate dehydratase (EC 4.2.1.33). Genes: IFR04_014816 (A0A8H7W4K4)
  (2R,3S)-3-isopropylmalate = (2S)-2-isopropylmalate [RHEA:32287]
Step 3 of 4: 3-isopropylmalate dehydrogenase (EC 1.1.1.85). Genes: IFR04_015725 (A0A8H7SX62), IFR04_016156 (A0A8H7W399)
  (2R,3S)-3-isopropylmalate + NAD(+) = 4-methyl-2-oxopentanoate + CO2 + NADH [RHEA:32271]

Pathway: L-leucine biosynthesis (amino-acid biosynthesis) in Cadophora malorum.
